Organism: Aquilegia oxysepala
Source: MapMan bin assignment (PLAZA 5.0)

Component MCM2 (1):
Aqoxy5G02979

Component MCM3 (1):
Aqoxy1G01748

Component MCM4 (1):
Aqoxy6G02433

Component MCM5 (1):
Aqoxy1G00614

Component MCM6 (1):
Aqoxy1G01354

Component MCM7 (1):
Aqoxy2G02772

Associated component ETG1 (1):
Aqoxy4G02363

Associated component BICE1 (1):
Aqoxy7G03057

MapMan bin: Cell cycle organisation > DNA replication > preinitiation > MCM replicative DNA helicase complex
Identifier: 13.2.1.2
Parent bin: Cell cycle organisation > DNA replication > preinitiation
Child terms with annotated genes: Cell cycle organisation > DNA replication > preinitiation > MCM replicative DNA helicase complex > component MCM2 (1); Cell cycle organisation > DNA replication > preinitiation > MCM replicative DNA helicase complex > component MCM3 (1); Cell cycle organisation > DNA replication > preinitiation > MCM replicative DNA helicase complex > component MCM4 (1); Cell cycle organisation > DNA replication > preinitiation > MCM replicative DNA helicase complex > component MCM5 (1); Cell cycle organisation > DNA replication > preinitiation > MCM replicative DNA helicase complex > component MCM6 (1); Cell cycle organisation > DNA replication > preinitiation > MCM replicative DNA helicase complex > component MCM7 (1); Cell cycle organisation > DNA replication > preinitiation > MCM replicative DNA helicase complex > associated component ETG1 (1); Cell cycle organisation > DNA replication > preinitiation > MCM replicative DNA helicase complex > associated component BICE1 (1)
